A KEGG organism pathway
Organism: Thermoclostridium stercorarium subsp. stercorarium DSM 8532 (Prokaryotes > Bacteria > Clostridia > Thermoclostridium)
Derived from the reference map by orthology, which does not show that the pathway is active here.

[Reactions]
L-Leucine <=> 4-Methyl-2-oxopentanoate. L-Leucine + 2-Oxoglutarate <=> 4-Methyl-2-oxopentanoate + L-Glutamate (R01090, EC 2.6.1.42). Catalysed by branched-chain amino acid aminotransferase: Clst_1230.
4-Methyl-2-oxopentanoate + Thiamin diphosphate => 3-Methyl-1-hydroxybutyl-ThPP. 4-Methyl-2-oxopentanoate + Thiamin diphosphate <=> 3-Methyl-1-hydroxybutyl-ThPP + CO2 (R07601, EC 1.2.4.4). Catalysed by 2-oxoisovalerate dehydrogenase E1 component: pdhE (Clst_0830).
3-Methyl-1-hydroxybutyl-ThPP + Enzyme N6-(lipoyl)lysine <=> [Dihydrolipoyllysine-residue (2-methylpropanoyl)transferase] S-(3-methylbutanoyl)dihydrolipoyllysine + Thiamin diphosphate (R07602, EC 1.2.4.4). Catalysed by 2-oxoisovalerate dehydrogenase E1 component: pdhE.
Enzyme N6-(dihydrolipoyl)lysine => Enzyme N6-(lipoyl)lysine. Enzyme N6-(dihydrolipoyl)lysine + NAD+ <=> Enzyme N6-(lipoyl)lysine + NADH + H+ (R07618, EC 1.8.1.4). Catalysed by dihydrolipoyl dehydrogenase: pdhD (Clst_0829).
3-Methyl-2-oxobutanoic acid + Thiamin diphosphate => 2-Methyl-1-hydroxypropyl-ThPP. 3-Methyl-2-oxobutanoic acid + Thiamin diphosphate <=> 2-Methyl-1-hydroxypropyl-ThPP + CO2 (R07599, EC 1.2.4.4). Catalysed by 2-oxoisovalerate dehydrogenase E1 component: pdhE.
2-Methyl-1-hydroxypropyl-ThPP + Enzyme N6-(lipoyl)lysine <=> [Dihydrolipoyllysine-residue (2-methylpropanoyl)transferase] S-(2-methylpropanoyl)dihydrolipoyllysine + Thiamin diphosphate (R07600, EC 1.2.4.4). Catalysed by 2-oxoisovalerate dehydrogenase E1 component: pdhE.
(S)-3-Methyl-2-oxopentanoic acid + Thiamin diphosphate => 2-Methyl-1-hydroxybutyl-ThPP. (S)-3-Methyl-2-oxopentanoic acid + Thiamin diphosphate <=> 2-Methyl-1-hydroxybutyl-ThPP + CO2 (R07603, EC 1.2.4.4). Catalysed by 2-oxoisovalerate dehydrogenase E1 component: pdhE.
Enzyme N6-(lipoyl)lysine + 2-Methyl-1-hydroxybutyl-ThPP => [Dihydrolipoyllysine-residue (2-methylpropanoyl)transferase] S-(2-methylbutanoyl)dihydrolipoyllysine + Thiamin diphosphate. 2-Methyl-1-hydroxybutyl-ThPP + Enzyme N6-(lipoyl)lysine <=> [Dihydrolipoyllysine-residue (2-methylpropanoyl)transferase] S-(2-methylbutanoyl)dihydrolipoyllysine + Thiamin diphosphate (R07604, EC 1.2.4.4). Catalysed by 2-oxoisovalerate dehydrogenase E1 component: pdhE.
(S)-Methylmalonate semialdehyde => Methylmalonate. (S)-Methylmalonate semialdehyde + NAD+ + H2O <=> Methylmalonate + NADH + H+ (R03869, EC 1.2.1.3). Catalysed by aldehyde dehydrogenase (NAD+): ald (Clst_2077).
L-Valine <=> 3-Methyl-2-oxobutanoic acid. L-Valine + 2-Oxoglutarate <=> 3-Methyl-2-oxobutanoic acid + L-Glutamate (R01214, EC 2.6.1.42). Catalysed by branched-chain amino acid aminotransferase: Clst_1230.
L-Isoleucine <=> (S)-3-Methyl-2-oxopentanoic acid. L-Isoleucine + 2-Oxoglutarate <=> (S)-3-Methyl-2-oxopentanoic acid + L-Glutamate (R02199, EC 2.6.1.42). Catalysed by branched-chain amino acid aminotransferase: Clst_1230.

This pathway is Valine, leucine and isoleucine degradation - Thermoclostridium stercorarium subsp. stercorarium DSM 8532.
KEGG pathway csd00280
Class: Metabolism > Amino acid metabolism
